Valine, leucine and isoleucine degradation - Klebsiella terrigena
KEGG pathway rtg00280
Organism: Klebsiella terrigena (Prokaryotes > Bacteria > Enterobacteria > Klebsiella)
The steps and any description are KEGG's general ones. This genome's genes are matched to them by orthology.
Class: Metabolism > Amino acid metabolism

[Reactions]
L-Leucine <=> 4-Methyl-2-oxopentanoate. L-Leucine + 2-Oxoglutarate <=> 4-Methyl-2-oxopentanoate + L-Glutamate (R01090, EC 2.6.1.42). Catalysed by branched-chain amino acid aminotransferase: ilvE (NCTC13098_07059).
Enzyme N6-(dihydrolipoyl)lysine => Enzyme N6-(lipoyl)lysine. Enzyme N6-(dihydrolipoyl)lysine + NAD+ <=> Enzyme N6-(lipoyl)lysine + NADH + H+ (R07618, EC 1.8.1.4). Catalysed by dihydrolipoyl dehydrogenase: lpdA (NCTC13098_06164).
2-Methylbut-2-enoyl-CoA => (2S,3S)-3-Hydroxy-2-methylbutanoyl-CoA. (2S,3S)-3-Hydroxy-2-methylbutanoyl-CoA <=> 2-Methylbut-2-enoyl-CoA + H2O (R04204, EC 4.2.1.17). Catalysed by enoyl-CoA hydratase: echA8 (NCTC13098_04019); 3-hydroxyacyl-CoA dehydrogenase / enoyl-CoA hydratase / 3-hydroxybutyryl-CoA epimerase: fadJ (NCTC13098_01915); 3-hydroxyacyl-CoA dehydrogenase / enoyl-CoA hydratase / 3-hydroxybutyryl-CoA epimerase / enoyl-CoA isomerase: fadB (NCTC13098_06973).
(2S,3S)-3-Hydroxy-2-methylbutanoyl-CoA <=> 2-Methylacetoacetyl-CoA. (2S,3S)-3-Hydroxy-2-methylbutanoyl-CoA + NAD+ <=> 2-Methylacetoacetyl-CoA + NADH + H+ (R04203, EC 1.1.1.35). Catalysed by 3-hydroxyacyl-CoA dehydrogenase / enoyl-CoA hydratase / 3-hydroxybutyryl-CoA epimerase: fadJ; 3-hydroxyacyl-CoA dehydrogenase / enoyl-CoA hydratase / 3-hydroxybutyryl-CoA epimerase / enoyl-CoA isomerase: fadB.
2-Methylacetoacetyl-CoA => Propanoyl-CoA + Acetyl-CoA. Propanoyl-CoA + Acetyl-CoA <=> CoA + 2-Methylacetoacetyl-CoA (R00927, EC 2.3.1.16). Catalysed by acetyl-CoA acyltransferase: fadI_2 (NCTC13098_01914), fadA (NCTC13098_06974).
Acetyl-CoA <=> Acetoacetyl-CoA. 2 Acetyl-CoA <=> CoA + Acetoacetyl-CoA (R00238, EC 2.3.1.16, 2.3.1.9). Catalysed by acetyl-CoA C-acetyltransferase: thlA_2 (NCTC13098_01248); acetyl-CoA acyltransferase: fadI_2, fadA.
2-Methylprop-2-enoyl-CoA => (S)-3-Hydroxyisobutyryl-CoA. 2-Methylprop-2-enoyl-CoA + H2O <=> (S)-3-Hydroxyisobutyryl-CoA (R04224, EC 4.2.1.17). Catalysed by enoyl-CoA hydratase: echA8; 3-hydroxyacyl-CoA dehydrogenase / enoyl-CoA hydratase / 3-hydroxybutyryl-CoA epimerase: fadJ; 3-hydroxyacyl-CoA dehydrogenase / enoyl-CoA hydratase / 3-hydroxybutyryl-CoA epimerase / enoyl-CoA isomerase: fadB.
(S)-Methylmalonate semialdehyde => Methylmalonate. (S)-Methylmalonate semialdehyde + NAD+ + H2O <=> Methylmalonate + NADH + H+ (R03869, EC 1.2.1.3). Catalysed by aldehyde dehydrogenase (NAD+): NCTC13098_01960.
3-Methylcrotonyl-CoA <=> 3-Hydroxyisovaleryl-CoA. 3-Hydroxyisovaleryl-CoA <=> 3-Methylcrotonyl-CoA + H2O (R04137, EC 4.2.1.17). Catalysed by enoyl-CoA hydratase: echA8; 3-hydroxyacyl-CoA dehydrogenase / enoyl-CoA hydratase / 3-hydroxybutyryl-CoA epimerase: fadJ; 3-hydroxyacyl-CoA dehydrogenase / enoyl-CoA hydratase / 3-hydroxybutyryl-CoA epimerase / enoyl-CoA isomerase: fadB.
L-Valine <=> 3-Methyl-2-oxobutanoic acid. L-Valine + 2-Oxoglutarate <=> 3-Methyl-2-oxobutanoic acid + L-Glutamate (R01214, EC 2.6.1.42). Catalysed by branched-chain amino acid aminotransferase: ilvE.
2-Methyl-3-oxopropanoate => Propanoyl-CoA. 2-Methyl-3-oxopropanoate + CoA + NAD+ <=> Propanoyl-CoA + CO2 + NADH + H+ (R00922, EC 1.2.1.27). Catalysed by malonate-semialdehyde dehydrogenase (acetylating) / methylmalonate-semialdehyde dehydrogenase: iolA (NCTC13098_06587).
L-Isoleucine <=> (S)-3-Methyl-2-oxopentanoic acid. L-Isoleucine + 2-Oxoglutarate <=> (S)-3-Methyl-2-oxopentanoic acid + L-Glutamate (R02199, EC 2.6.1.42). Catalysed by branched-chain amino acid aminotransferase: ilvE.
